Valine, leucine and isoleucine degradation in Anoxybacillus tepidamans PS2
Subsystem of EMBL GEMs Anoxybacillus tepidamans PS2, a genome-scale metabolic model of Anoxybacillus tepidamans PS2. It holds 7 reactions and 12 genes.
The model file names no subsystems; reactions are grouped by the subsystem or pathway that their identifiers have in BiGG, VMH, KEGG or MetaCyc, so a group may be only a fragment of its pathway.

1. 3-hydroxyacyl-CoA dehydratase (3-hydroxyisobutyryl-CoA) (mitochondria), EC 4.2.1.17
   H2O + 2-Methylprop-2-enoyl-CoA => (S)-3-Hydroxyisobutyryl-CoA  (cytosol)

2. 2 Methylprop 2 enoyl CoA  2 Methylbut 2 enoyl CoA, EC 4.2.1.17
   H2O + Trans-2-Methylbut-2-enoyl-CoA <=> (S)-3-Hydroxy-2-methylbutyryl-CoA  (cytosol)
   Genes: WP_027409533.1 or WP_027410431.1

3. 3 hydroxyacyl CoA dehydrogenase  2 Methylacetoacetyl CoA, EC 1.1.1.35
   Nicotinamide adenine dinucleotide + (S)-3-Hydroxy-2-methylbutyryl-CoA <=> H+ + Nicotinamide adenine dinucleotide - reduced + 2-Methyl-3-acetoacetyl-CoA  (cytosol)
   Genes: WP_027410043.1

4. 2-Methylacetyl-CoA thiolase, EC 2.3.1.9
   Coenzyme A + 2-Methyl-3-acetoacetyl-CoA => Acetyl-CoA + Propanoyl-CoA  (cytosol)
   Genes: WP_027410044.1

5. 2-oxoisovalerate dehydrogenase (acylating; 4-methyl-2-oxopentaoate), EC 1.2.1.25
   4-Methyl-2-oxopentanoate + Coenzyme A + Nicotinamide adenine dinucleotide => CO2 + Nicotinamide adenine dinucleotide - reduced + Isovaleryl-CoA  (cytosol)
   Genes: (WP_027407718.1 and WP_027407719.1 and WP_027407720.1 and WP_027407721.1) or (WP_027409089.1 and WP_027409090.1 and WP_027409091.1 and WP_027409597.1)

6. 2-oxoisovalerate dehydrogenase (acylating; 3-methyl-2-oxobutanoate), EC 1.2.1.25
   3-Methyl-2-oxobutanoate + Coenzyme A + Nicotinamide adenine dinucleotide => CO2 + Nicotinamide adenine dinucleotide - reduced + Isobutyryl-CoA  (cytosol)
   Genes: (WP_027407718.1 and WP_027407719.1 and WP_027407720.1 and WP_027407721.1) or (WP_027409089.1 and WP_027409090.1 and WP_027409091.1 and WP_027409597.1)

7. 2-oxoisovalerate dehydrogenase (acylating; 3-methyl-2-oxopentanoate), EC 1.2.1.25
   (S)-3-Methyl-2-oxopentanoate + Coenzyme A + Nicotinamide adenine dinucleotide => CO2 + Nicotinamide adenine dinucleotide - reduced + 2-Methylbutanoyl-CoA  (cytosol)
   Genes: (WP_027407718.1 and WP_027407719.1 and WP_027407720.1 and WP_027407721.1) or (WP_027409089.1 and WP_027409090.1 and WP_027409091.1 and WP_027409597.1)

Genes: WP_027409533.1, WP_027410431.1, WP_027410043.1, WP_027410044.1, WP_027407718.1, WP_027407719.1, WP_027407720.1, WP_027407721.1, WP_027409089.1, WP_027409090.1, WP_027409091.1, WP_027409597.1